EMBL GEMs Chitinophaga costaii A37T2: Mannan Metabolism
Organism: Chitinophaga costaii A37T2
6 reactions and 2 genes.
The model file names no subsystems; reactions are grouped by the subsystem or pathway that their identifiers have in BiGG, VMH, KEGG or MetaCyc, so a group may be only a fragment of its pathway.

1. Hydrolysis of galactomannan (extracellular) (GALMAN600a_e)
   149 H2O + Galactomannan (n=600 repeat units mannose, alpha-1,4 man) -> 150 Galactomannan(n=4 repeat units mannose, alpha-1,4 man)  (extracellular space)
   Genes: WP_089714250.1

2. Hydrolysis of galactomannan (extracellular) (GALMAN600b_e)
   99 H2O + Galactomannan (n=600 repeat units mannose, alpha-1,4 man) -> 100 Galactomannan(n=6 repeat units mannose, alpha-1,4 man)  (extracellular space)
   Genes: WP_089714250.1

3. Hydrolysis of galactomannan (extracellular) (GALMAN600c_e)
   124 H2O + Galactomannan (n=600 repeat units mannose, alpha-1,4 man) -> 75 Galactomannan(n=4 repeat units mannose, alpha-1,4 man) + 50 Galactomannan(n=6 repeat units mannose, alpha-1,4 man)  (extracellular space)
   Genes: WP_089714250.1

4. Mannase (MANA3)
   H2O + Mannotetraose -> D-Mannose + Mannotriose (beta-1,4)  (cytosol)
   Genes: WP_089708070.1

5. Mannase (MANA2)
   H2O + Mannotriose (beta-1,4) -> D-Mannose + Mannobiose (beta-1,4)  (cytosol)
   Genes: WP_089708070.1

6. Mannase (MANA1)
   H2O + Mannobiose (beta-1,4) -> 2 D-Mannose  (cytosol)
   Genes: WP_089708070.1

Genes: WP_089714250.1, WP_089708070.1